Organism: Brassica rapa
Source: PlantRegMap (part 1 of 2)

Genes with the motif in their promoter (2955):
LOC103249148, LOC103827501, LOC103827516, LOC103827518, LOC103827533, LOC103827535, LOC103827546, LOC103827600, LOC103827602, LOC103827614, LOC103827615, LOC103827616, LOC103827633, LOC103827673, LOC103827690, LOC103827693, LOC103827727, LOC103827730, LOC103827780, LOC103827784, LOC103827816, LOC103827824, LOC103827836, LOC103827840, LOC103827844,
LOC103827845, LOC103827856, LOC103827871, LOC103827917, LOC103827949, LOC103827983, LOC103827996, LOC103828000, LOC103828005, LOC103828006, LOC103828012, LOC103828022, LOC103828073, LOC103828105, LOC103828140, LOC103828164, LOC103828175, LOC103828213, LOC103828219, LOC103828225, LOC103828238, LOC103828240, LOC103828269, LOC103828270, LOC103828281,
LOC103828286, LOC103828303, LOC103828308, LOC103828312, LOC103828316, LOC103828359, LOC103828387, LOC103828396, LOC103828413, LOC103828442, LOC103828459, LOC103828497, LOC103828542, LOC103828587, LOC103828597, LOC103828613, LOC103828635, LOC103828637, LOC103828642, LOC103828651, LOC103828668, LOC103828691, LOC103828692, LOC103828696, LOC103828706,
LOC103828742, LOC103828757, LOC103828758, LOC103828769, LOC103828771, LOC103828772, LOC103828781, LOC103828788, LOC103828822, LOC103828837, LOC103828868, LOC103828880, LOC103828896, LOC103828915, LOC103828920, LOC103828939, LOC103828950, LOC103828951, LOC103828965, LOC103828972, LOC103828998, LOC103829012, LOC103829027, LOC103829033, LOC103829072,
LOC103829086, LOC103829107, LOC103829108, LOC103829119, LOC103829121, LOC103829129, LOC103829160, LOC103829163, LOC103829182, LOC103829193, LOC103829205, LOC103829207, LOC103829216, LOC103829225, LOC103829236, LOC103829298, LOC103829326, LOC103829393, LOC103829409, LOC103829437, LOC103829524, LOC103829556, LOC103829598, LOC103829600, LOC103829606,
LOC103829625, LOC103829633, LOC103829634, LOC103829647, LOC103829672, LOC103829678, LOC103829687, LOC103829688, LOC103829701, LOC103829746, LOC103829758, LOC103829791, LOC103829823, LOC103829911, LOC103829972, LOC103829976, LOC103830003, LOC103830016, LOC103830023, LOC103830056, LOC103830060, LOC103830062, LOC103830067, LOC103830123, LOC103830163,
LOC103830167, LOC103830179, LOC103830203, LOC103830234, LOC103830240, LOC103830245, LOC103830285, LOC103830287, LOC103830298, LOC103830384, LOC103830385, LOC103830390, LOC103830401, LOC103830408, LOC103830415, LOC103830438, LOC103830447, LOC103830452, LOC103830453, LOC103830459, LOC103830466, LOC103830526, LOC103830552, LOC103830571, LOC103830576,
LOC103830598, LOC103830601, LOC103830605, LOC103830621, LOC103830646, LOC103830647, LOC103830655, LOC103830657, LOC103830680, LOC103830721, LOC103830739, LOC103830740, LOC103830750, LOC103830751, LOC103830757, LOC103830760, LOC103830762, LOC103830772, LOC103830810, LOC103830877, LOC103830878, LOC103830885, LOC103830904, LOC103830905, LOC103830931,
LOC103830949, LOC103830969, LOC103830972, LOC103831050, LOC103831052, LOC103831063, LOC103831064, LOC103831073, LOC103831074, LOC103831080, LOC103831081, LOC103831082, LOC103831084, LOC103831085, LOC103831088, LOC103831093, LOC103831098, LOC103831104, LOC103831173, LOC103831187, LOC103831191, LOC103831209, LOC103831210, LOC103831217, LOC103831218,
LOC103831226, LOC103831238, LOC103831254, LOC103831257, LOC103831262, LOC103831274, LOC103831277, LOC103831293, LOC103831311, LOC103831318, LOC103831324, LOC103831329, LOC103831339, LOC103831363, LOC103831366, LOC103831368, LOC103831370, LOC103831400, LOC103831411, LOC103831437, LOC103831450, LOC103831474, LOC103831479, LOC103831484, LOC103831521,
LOC103831558, LOC103831560, LOC103831563, LOC103831580, LOC103831594, LOC103831595, LOC103831606, LOC103831633, LOC103831642, LOC103831645, LOC103831646, LOC103831656, LOC103831684, LOC103831707, LOC103831721, LOC103831740, LOC103831751, LOC103831771, LOC103831782, LOC103831783, LOC103831818, LOC103831831, LOC103831850, LOC103831857, LOC103831887,
LOC103831890, LOC103831920, LOC103831927, LOC103831928, LOC103831968, LOC103831979, LOC103831993, LOC103832026, LOC103832055, LOC103832068, LOC103832111, LOC103832114, LOC103832127, LOC103832140, LOC103832146, LOC103832158, LOC103832161, LOC103832182, LOC103832196, LOC103832215, LOC103832216, LOC103832217, LOC103832223, LOC103832253, LOC103832266,
LOC103832285, LOC103832289, LOC103832296, LOC103832331, LOC103832336, LOC103832346, LOC103832371, LOC103832405, LOC103832410, LOC103832454, LOC103832466, LOC103832477, LOC103832482, LOC103832541, LOC103832563, LOC103832602, LOC103832607, LOC103832637, LOC103832650, LOC103832669, LOC103832670, LOC103832698, LOC103832767, LOC103832778, LOC103832786,
LOC103832787, LOC103832792, LOC103832823, LOC103832826, LOC103832853, LOC103832879, LOC103832890, LOC103832894, LOC103832953, LOC103833006, LOC103833021, LOC103833022, LOC103833025, LOC103833027, LOC103833029, LOC103833045, LOC103833052, LOC103833056, LOC103833061, LOC103833110, LOC103833120, LOC103833134, LOC103833136, LOC103833137, LOC103833161,
LOC103833184, LOC103833198, LOC103833208, LOC103833216, LOC103833228, LOC103833290, LOC103833303, LOC103833306, LOC103833355, LOC103833439, LOC103833459, LOC103833484, LOC103833510, LOC103833559, LOC103833575, LOC103833578, LOC103833584, LOC103833594, LOC103833599, LOC103833638, LOC103833646, LOC103833659, LOC103833662, LOC103833674, LOC103833685,
LOC103833693, LOC103833737, LOC103833740, LOC103833753, LOC103833781, LOC103833818, LOC103833831, LOC103833835, LOC103833836, LOC103833842, LOC103833854, LOC103833872, LOC103833873, LOC103833874, LOC103833893, LOC103833899, LOC103833913, LOC103833935, LOC103833942, LOC103833946, LOC103833978, LOC103833980, LOC103833995, LOC103833999, LOC103834002,
LOC103834028, LOC103834061, LOC103834116, LOC103834117, LOC103834118, LOC103834122, LOC103834126, LOC103834137, LOC103834138, LOC103834139, LOC103834197, LOC103834200, LOC103834211, LOC103834219, LOC103834226, LOC103834249, LOC103834263, LOC103834278, LOC103834285, LOC103834286, LOC103834290, LOC103834294, LOC103834304, LOC103834311, LOC103834377,
LOC103834381, LOC103834406, LOC103834425, LOC103834430, LOC103834440, LOC103834449, LOC103834481, LOC103834483, LOC103834491, LOC103834499, LOC103834501, LOC103834507, LOC103834508, LOC103834518, LOC103834540, LOC103834551, LOC103834553, LOC103834558, LOC103834563, LOC103834566, LOC103834574, LOC103834581, LOC103834586, LOC103834587, LOC103834624,
LOC103834641, LOC103834686, LOC103834698, LOC103834703, LOC103834750, LOC103834762, LOC103834765, LOC103834788, LOC103834801, LOC103834826, LOC103834833, LOC103834870, LOC103834885, LOC103834894, LOC103834906, LOC103834917, LOC103834918, LOC103834942, LOC103834956, LOC103834972, LOC103834977, LOC103834982, LOC103834995, LOC103835018, LOC103835023,
LOC103835046, LOC103835087, LOC103835095, LOC103835097, LOC103835123, LOC103835137, LOC103835162, LOC103835173, LOC103835195, LOC103835214, LOC103835233, LOC103835243, LOC103835274, LOC103835278, LOC103835297, LOC103835323, LOC103835367, LOC103835368, LOC103835404, LOC103835436, LOC103835453, LOC103835457, LOC103835465, LOC103835469, LOC103835489,
LOC103835494, LOC103835497, LOC103835530, LOC103835532, LOC103835547, LOC103835576, LOC103835588, LOC103835593, LOC103835595, LOC103835600, LOC103835601, LOC103835604, LOC103835617, LOC103835706, LOC103835715, LOC103835728, LOC103835741, LOC103835750, LOC103835755, LOC103835770, LOC103835784, LOC103835920, LOC103835925, LOC103835926, LOC103835943,
LOC103835952, LOC103835968, LOC103835980, LOC103836042, LOC103836054, LOC103836068, LOC103836086, LOC103836103, LOC103836113, LOC103836154, LOC103836179, LOC103836180, LOC103836198, LOC103836295, LOC103836324, LOC103836331, LOC103836353, LOC103836367, LOC103836375, LOC103836396, LOC103836404, LOC103836409, LOC103836438, LOC103836441, LOC103836450,
LOC103836453, LOC103836461, LOC103836490, LOC103836492, LOC103836509, LOC103836510, LOC103836524, LOC103836552, LOC103836554, LOC103836555, LOC103836578, LOC103836607, LOC103836642, LOC103836643, LOC103836657, LOC103836666, LOC103836679, LOC103836691, LOC103836692, LOC103836706, LOC103836829, LOC103836861, LOC103836884, LOC103836904, LOC103836906,
LOC103836921, LOC103836959, LOC103836965, LOC103836975, LOC103837003, LOC103837080, LOC103837088, LOC103837100, LOC103837124, LOC103837126, LOC103837162, LOC103837174, LOC103837182, LOC103837211, LOC103837240, LOC103837254, LOC103837257, LOC103837267, LOC103837278, LOC103837316, LOC103837329, LOC103837332, LOC103837344, LOC103837356, LOC103837369,
LOC103837370, LOC103837408, LOC103837412, LOC103837461, LOC103837463, LOC103837475, LOC103837491, LOC103837496, LOC103837531, LOC103837550, LOC103837600, LOC103837642, LOC103837654, LOC103837675, LOC103837691, LOC103837700, LOC103837742, LOC103837769, LOC103837770, LOC103837800, LOC103837803, LOC103837815, LOC103837842, LOC103837889, LOC103837902,
LOC103837909, LOC103837919, LOC103837944, LOC103837951, LOC103837997, LOC103838002, LOC103838005, LOC103838011, LOC103838035, LOC103838051, LOC103838084, LOC103838105, LOC103838107, LOC103838109, LOC103838120, LOC103838134, LOC103838137, LOC103838138, LOC103838156, LOC103838165, LOC103838167, LOC103838214, LOC103838215, LOC103838216, LOC103838227,
LOC103838229, LOC103838238, LOC103838240, LOC103838250, LOC103838254, LOC103838263, LOC103838268, LOC103838277, LOC103838300, LOC103838307, LOC103838316, LOC103838317, LOC103838319, LOC103838341, LOC103838351, LOC103838390, LOC103838405, LOC103838406, LOC103838408, LOC103838409, LOC103838414, LOC103838415, LOC103838416, LOC103838417, LOC103838435,
LOC103838476, LOC103838489, LOC103838510, LOC103838513, LOC103838517, LOC103838565, LOC103838569, LOC103838571, LOC103838620, LOC103838642, LOC103838653, LOC103838668, LOC103838708, LOC103838716, LOC103838731, LOC103838736, LOC103838737, LOC103838781, LOC103838799, LOC103838885, LOC103838919, LOC103838954, LOC103838962, LOC103838978, LOC103839033,
LOC103839038, LOC103839042, LOC103839044, LOC103839047, LOC103839053, LOC103839100, LOC103839105, LOC103839121, LOC103839141, LOC103839152, LOC103839171, LOC103839205, LOC103839248, LOC103839263, LOC103839269, LOC103839281, LOC103839298, LOC103839320, LOC103839333, LOC103839334, LOC103839338, LOC103839347, LOC103839358, LOC103839381, LOC103839385,
LOC103839398, LOC103839401, LOC103839404, LOC103839421, LOC103839450, LOC103839463, LOC103839501, LOC103839527, LOC103839532, LOC103839540, LOC103839571, LOC103839583, LOC103839584, LOC103839601, LOC103839604, LOC103839615, LOC103839625, LOC103839631, LOC103839638, LOC103839641, LOC103839646, LOC103839655, LOC103839697, LOC103839725, LOC103839728,
LOC103839733, LOC103839745, LOC103839756, LOC103839766, LOC103839769, LOC103839774, LOC103839775, LOC103839793, LOC103839821, LOC103839824, LOC103839828, LOC103839830, LOC103839854, LOC103839865, LOC103839869, LOC103839890, LOC103839906, LOC103839910, LOC103839914, LOC103839935, LOC103839975, LOC103839980, LOC103839998, LOC103840006, LOC103840015,
LOC103840022, LOC103840023, LOC103840034, LOC103840045, LOC103840049, LOC103840072, LOC103840114, LOC103840132, LOC103840147, LOC103840153, LOC103840164, LOC103840168, LOC103840187, LOC103840219, LOC103840225, LOC103840240, LOC103840248, LOC103840254, LOC103840262, LOC103840276, LOC103840300, LOC103840317, LOC103840338, LOC103840340, LOC103840341,
LOC103840342, LOC103840352, LOC103840362, LOC103840369, LOC103840372, LOC103840398, LOC103840437, LOC103840443, LOC103840452, LOC103840480, LOC103840482, LOC103840485, LOC103840489, LOC103840490, LOC103840494, LOC103840495, LOC103840502, LOC103840535, LOC103840573, LOC103840594, LOC103840595, LOC103840655, LOC103840672, LOC103840693, LOC103840708,
LOC103840741, LOC103840773, LOC103840783, LOC103840786, LOC103840813, LOC103840817, LOC103840822, LOC103840825, LOC103840834, LOC103840840, LOC103840899, LOC103840911, LOC103840923, LOC103840934, LOC103840936, LOC103840940, LOC103840947, LOC103840949, LOC103840957, LOC103840972, LOC103840986, LOC103840992, LOC103841000, LOC103841005, LOC103841011,
LOC103841013, LOC103841024, LOC103841038, LOC103841064, LOC103841072, LOC103841084, LOC103841093, LOC103841115, LOC103841140, LOC103841158, LOC103841160, LOC103841167, LOC103841170, LOC103841223, LOC103841265, LOC103841280, LOC103841306, LOC103841320, LOC103841343, LOC103841365, LOC103841383, LOC103841387, LOC103841406, LOC103841413, LOC103841475,
LOC103841518, LOC103841527, LOC103841529, LOC103841537, LOC103841541, LOC103841547, LOC103841564, LOC103841566, LOC103841582, LOC103841599, LOC103841617, LOC103841619, LOC103841646, LOC103841717, LOC103841721, LOC103841739, LOC103841746, LOC103841768, LOC103841807, LOC103841809, LOC103841856, LOC103841870, LOC103841873, LOC103841886, LOC103841916,
LOC103841973, LOC103841984, LOC103841993, LOC103842001, LOC103842021, LOC103842023, LOC103842039, LOC103842055, LOC103842056, LOC103842060, LOC103842072, LOC103842077, LOC103842140, LOC103842145, LOC103842156, LOC103842163, LOC103842169, LOC103842180, LOC103842193, LOC103842195, LOC103842210, LOC103842214, LOC103842216, LOC103842250, LOC103842266,
LOC103842272, LOC103842279, LOC103842286, LOC103842290, LOC103842291, LOC103842292, LOC103842293, LOC103842348, LOC103842361, LOC103842404, LOC103842435, LOC103842445, LOC103842465, LOC103842496, LOC103842518, LOC103842533, LOC103842558, LOC103842580, LOC103842584, LOC103842610, LOC103842611, LOC103842643, LOC103842646, LOC103842663, LOC103842664,
LOC103842666, LOC103842693, LOC103842697, LOC103842704, LOC103842725, LOC103842860, LOC103842869, LOC103842870, LOC103842880, LOC103842898, LOC103842905, LOC103842936, LOC103842955, LOC103842958, LOC103842961, LOC103842972, LOC103842974, LOC103843014, LOC103843021, LOC103843049, LOC103843050, LOC103843051, LOC103843068, LOC103843081, LOC103843137,
LOC103843171, LOC103843195, LOC103843224, LOC103843241, LOC103843255, LOC103843262, LOC103843273, LOC103843295, LOC103843300, LOC103843311, LOC103843318, LOC103843331, LOC103843333, LOC103843349, LOC103843379, LOC103843391, LOC103843393, LOC103843413, LOC103843418, LOC103843430, LOC103843455, LOC103843473, LOC103843480, LOC103843513, LOC103843553,
LOC103843580, LOC103843581, LOC103843584, LOC103843616, LOC103843634, LOC103843663, LOC103843669, LOC103843678, LOC103843687, LOC103843710, LOC103843723, LOC103843729, LOC103843735, LOC103843736, LOC103843748, LOC103843770, LOC103843773, LOC103843777, LOC103843799, LOC103843803, LOC103843820, LOC103843821, LOC103843823, LOC103843844, LOC103843850,
LOC103843862, LOC103843871, LOC103843873, LOC103843886, LOC103843899, LOC103843950, LOC103843954, LOC103843988, LOC103844018, LOC103844041, LOC103844071, LOC103844074, LOC103844076, LOC103844083, LOC103844101, LOC103844114, LOC103844116, LOC103844127, LOC103844134, LOC103844136, LOC103844172, LOC103844182, LOC103844189, LOC103844225, LOC103844245,
LOC103844255, LOC103844257, LOC103844284, LOC103844292, LOC103844315, LOC103844327, LOC103844331, LOC103844335, LOC103844340, LOC103844353, LOC103844354, LOC103844357, LOC103844358, LOC103844403, LOC103844497, LOC103844512, LOC103844514, LOC103844555, LOC103844690, LOC103844712, LOC103844731, LOC103844744, LOC103844745, LOC103844762, LOC103844779,
LOC103844780, LOC103844790, LOC103844817, LOC103844858, LOC103844882, LOC103844902, LOC103844934, LOC103844949, LOC103844982, LOC103844995, LOC103845008, LOC103845038, LOC103845048, LOC103845076, LOC103845077, LOC103845087, LOC103845105, LOC103845116, LOC103845118, LOC103845125, LOC103845131, LOC103845155, LOC103845162, LOC103845176, LOC103845184,
LOC103845217, LOC103845218, LOC103845221, LOC103845223, LOC103845228, LOC103845242, LOC103845243, LOC103845247, LOC103845286, LOC103845295, LOC103845314, LOC103845316, LOC103845326, LOC103845339, LOC103845355, LOC103845358, LOC103845366, LOC103845390, LOC103845421, LOC103845439, LOC103845440, LOC103845447, LOC103845450, LOC103845451, LOC103845459,
LOC103845469, LOC103845495, LOC103845511, LOC103845515, LOC103845526, LOC103845534, LOC103845549, LOC103845573, LOC103845614, LOC103845626, LOC103845645, LOC103845687, LOC103845709, LOC103845712, LOC103845721, LOC103845735, LOC103845744, LOC103845764, LOC103845773, LOC103845794, LOC103845799, LOC103845800, LOC103845815, LOC103845885, LOC103845886,
LOC103845887, LOC103845890, LOC103845903, LOC103845957, LOC103845972, LOC103845975, LOC103846034, LOC103846069, LOC103846075, LOC103846076, LOC103846101, LOC103846139, LOC103846150, LOC103846167, LOC103846176, LOC103846204, LOC103846220, LOC103846251, LOC103846255, LOC103846271, LOC103846275, LOC103846288, LOC103846292, LOC103846303, LOC103846305,
LOC103846321, LOC103846332, LOC103846348, LOC103846349, LOC103846351, LOC103846354, LOC103846386, LOC103846399, LOC103846421, LOC103846454, LOC103846459, LOC103846474, LOC103846482, LOC103846490, LOC103846509, LOC103846540, LOC103846584, LOC103846587, LOC103846601, LOC103846622, LOC103846631, LOC103846644, LOC103846647, LOC103846655, LOC103846697,
LOC103846710, LOC103846712, LOC103846739, LOC103846740, LOC103846756, LOC103846757, LOC103846761, LOC103846791, LOC103846803, LOC103846832, LOC103846860, LOC103846863, LOC103846917, LOC103846931, LOC103846935, LOC103846957, LOC103847014, LOC103847032, LOC103847035, LOC103847058, LOC103847061, LOC103847092, LOC103847115, LOC103847139, LOC103847184,
LOC103847191, LOC103847196, LOC103847200, LOC103847222, LOC103847224, LOC103847237, LOC103847280, LOC103847295, LOC103847308, LOC103847352, LOC103847368, LOC103847380, LOC103847397, LOC103847401, LOC103847408, LOC103847411, LOC103847419, LOC103847423, LOC103847425, LOC103847431, LOC103847438, LOC103847448, LOC103847487, LOC103847526, LOC103847527,
LOC103847537, LOC103847545, LOC103847574, LOC103847604, LOC103847707, LOC103847723, LOC103847757, LOC103847783, LOC103847786, LOC103847792, LOC103847847, LOC103847873, LOC103847899, LOC103847940, LOC103847993, LOC103847994, LOC103847996, LOC103848006, LOC103848007, LOC103848076, LOC103848077, LOC103848097, LOC103848101, LOC103848107, LOC103848170,
LOC103848171, LOC103848182, LOC103848185, LOC103848209, LOC103848244, LOC103848280, LOC103848347, LOC103848416, LOC103848427, LOC103848439, LOC103848451, LOC103848487, LOC103848515, LOC103848548, LOC103848574, LOC103848658, LOC103848720, LOC103848724, LOC103848732, LOC103848755, LOC103848758, LOC103848771, LOC103848806, LOC103848814, LOC103848815,
LOC103848816, LOC103848826, LOC103848849, LOC103848854, LOC103848855, LOC103848859, LOC103848867, LOC103848984, LOC103848995, LOC103849000, LOC103849006, LOC103849023, LOC103849052, LOC103849078, LOC103849102, LOC103849145, LOC103849146, LOC103849184, LOC103849190, LOC103849200, LOC103849201, LOC103849213, LOC103849251, LOC103849252, LOC103849254,
LOC103849263, LOC103849266, LOC103849301, LOC103849342, LOC103849368, LOC103849439, LOC103849453, LOC103849459, LOC103849477, LOC103849514, LOC103849530, LOC103849538, LOC103849551, LOC103849561, LOC103849578, LOC103849640, LOC103849647, LOC103849656, LOC103849671, LOC103849725, LOC103849739, LOC103849750, LOC103849791, LOC103849798, LOC103849842,
LOC103849853, LOC103849855, LOC103849893, LOC103849961, LOC103849970, LOC103849971, LOC103849991, LOC103850014, LOC103850027, LOC103850037, LOC103850053, LOC103850071, LOC103850078, LOC103850080, LOC103850096, LOC103850122, LOC103850147, LOC103850161, LOC103850173, LOC103850216, LOC103850218, LOC103850238, LOC103850245, LOC103850271, LOC103850278,
LOC103850317, LOC103850318, LOC103850320, LOC103850344, LOC103850366, LOC103850367, LOC103850419, LOC103850433, LOC103850445, LOC103850473, LOC103850494, LOC103850518, LOC103850532, LOC103850566, LOC103850604, LOC103850609, LOC103850625, LOC103850633, LOC103850646, LOC103850650, LOC103850666, LOC103850669, LOC103850695, LOC103850700, LOC103850709,
LOC103850716, LOC103850721, LOC103850736, LOC103850770, LOC103850790, LOC103850805, LOC103850843, LOC103850855, LOC103850886, LOC103850941, LOC103850966, LOC103850977, LOC103850995, LOC103851021, LOC103851022, LOC103851025, LOC103851059, LOC103851068, LOC103851091, LOC103851092, LOC103851094, LOC103851098, LOC103851117, LOC103851124, LOC103851155,
LOC103851156, LOC103851193, LOC103851204, LOC103851234, LOC103851260, LOC103851271, LOC103851275, LOC103851358, LOC103851362, LOC103851410, LOC103851425, LOC103851426, LOC103851444, LOC103851445, LOC103851451, LOC103851455, LOC103851461, LOC103851473, LOC103851483, LOC103851501, LOC103851517, LOC103851542, LOC103851560, LOC103851572, LOC103851576,
LOC103851602, LOC103851626, LOC103851627, LOC103851633, LOC103851638, LOC103851658, LOC103851669, LOC103851680, LOC103851691, LOC103851711, LOC103851720, LOC103851732, LOC103851734, LOC103851735, LOC103851746, LOC103851749, LOC103851754, LOC103851757, LOC103851760, LOC103851767, LOC103851772, LOC103851793, LOC103851817, LOC103851821, LOC103851828

Regulon: LOC103873236 targets
